Pathway: Pentose phosphate pathway - Caenorhabditis elegans (nematode)
KEGG pathway cel00030
Organism: Caenorhabditis elegans (nematode) (Eukaryotes > Animals > other Ecdysozoa > Nematodes)
Derived from the reference map by orthology, which does not show that the pathway is active here.
Class: Metabolism > Carbohydrate metabolism

The pentose phosphate pathway is a process of glucose turnover that produces NADPH as reducing equivalents and pentoses as essential parts of nucleotides. There are two different phases in the pathway. One is irreversible oxidative phase in which glucose-6P is converted to ribulose-5P by oxidative decarboxylation, and NADPH is generated. The other is reversible non-oxidative phase in which phosphorylated sugars are interconverted to generate xylulose-5P, ribulose-5P, and ribose-5P. Phosphoribosyl pyrophosphate (PRPP) formed from ribose-5P is an activated compound used in the biosynthesis of histidine and purine/pyrimidine nucleotides. This pathway map also shows the Entner-Doudoroff pathway where 6-P-gluconate is dehydrated and then cleaved into pyruvate and glyceraldehyde-3P.

[Pentose phosphate pathway (Pentose phosphate cycle) (module M00004, complete in this genome)]
(1) beta-D-Glucose 6-phosphate => D-Glucono-1,5-lactone 6-phosphate. beta-D-Glucose 6-phosphate + NADP+ <=> D-Glucono-1,5-lactone 6-phosphate + NADPH + H+ (R02736, EC 1.1.1.363, 1.1.1.49). Catalysed by glucose-6-phosphate 1-dehydrogenase: gspd-1 (CELE_B0035.5). Alternatively: beta-D-Glucose 6-phosphate + NAD+ <=> D-Glucono-1,5-lactone 6-phosphate + NADH + H+ (R10907, EC 1.1.1.363). Catalysed by glucose-6-phosphate 1-dehydrogenase: gspd-1.
(2) D-Glucono-1,5-lactone 6-phosphate => 6-Phospho-D-gluconate. D-Glucono-1,5-lactone 6-phosphate + H2O <=> 6-Phospho-D-gluconate (R02035, EC 3.1.1.31). Catalysed by 6-phosphogluconolactonase: Y57G11C.3 (CELE_Y57G11C.3).
(3) 6-Phospho-D-gluconate => D-Ribulose 5-phosphate. 6-Phospho-D-gluconate + NADP+ <=> D-Ribulose 5-phosphate + CO2 + NADPH + H+ (R01528, EC 1.1.1.44). Catalysed by 6-phosphogluconate dehydrogenase: T25B9.9 (CELE_T25B9.9). Alternatively: 6-Phospho-D-gluconate + NAD+ <=> D-Ribulose 5-phosphate + CO2 + NADH + H+ (R10221, EC 1.1.1.343). Catalysed by 6-phosphogluconate dehydrogenase: T25B9.9.
(4) D-Ribulose 5-phosphate <=> D-Xylulose 5-phosphate (R01529, EC 5.1.3.1). Catalysed by ribulose-phosphate 3-epimerase: F08F8.7 (CELE_F08F8.7).
(5) From the product of step 3: D-Ribulose 5-phosphate <=> D-Ribose 5-phosphate. D-Ribose 5-phosphate <=> D-Ribulose 5-phosphate (R01056, EC 5.3.1.6). Catalysed by ribose 5-phosphate isomerase A: rpia-1 (CELE_B0280.3).
(6) D-Ribose 5-phosphate + D-Xylulose 5-phosphate <=> Sedoheptulose 7-phosphate + D-Glyceraldehyde 3-phosphate. Sedoheptulose 7-phosphate + D-Glyceraldehyde 3-phosphate <=> D-Ribose 5-phosphate + D-Xylulose 5-phosphate (R01641, EC 2.2.1.1). Catalysed by transketolase: tkt-1 (CELE_F01G10.1).
(7) Sedoheptulose 7-phosphate + D-Glyceraldehyde 3-phosphate <=> D-Erythrose 4-phosphate + D-Fructose 6-phosphate (R08575, EC 2.2.1.2). Catalysed by transaldolase: tald-1 (CELE_Y24D9A.8).
(8) D-Erythrose 4-phosphate + D-Xylulose 5-phosphate <=> D-Fructose 6-phosphate + D-Glyceraldehyde 3-phosphate. D-Fructose 6-phosphate + D-Glyceraldehyde 3-phosphate <=> D-Erythrose 4-phosphate + D-Xylulose 5-phosphate (R01067, EC 2.2.1.1). Catalysed by transketolase: tkt-1.
(9) D-Fructose 6-phosphate <=> alpha-D-Glucose 6-phosphate. alpha-D-Glucose 6-phosphate <=> D-Fructose 6-phosphate (R13199, EC 5.3.1.9). Catalysed by glucose-6-phosphate isomerase: gpi-1 (CELE_Y87G2A.8).
(10) alpha-D-Glucose 6-phosphate <=> beta-D-Glucose 6-phosphate (R02739, EC 5.3.1.9). Catalysed by glucose-6-phosphate isomerase: gpi-1.

[Further reactions]
  D-Fructose 6-phosphate => D-Fructose 1,6-bisphosphate. ATP + D-Fructose 6-phosphate <=> ADP + D-Fructose 1,6-bisphosphate (R00756, EC 2.7.1.11). Catalysed by 6-phosphofructokinase 1: pfk-1.2 (CELE_C50F4.2), pfk-1.1 (CELE_Y71H10A.1).
  D-Fructose 1,6-bisphosphate <=> D-Glyceraldehyde 3-phosphate. D-Fructose 1,6-bisphosphate <=> Glycerone phosphate + D-Glyceraldehyde 3-phosphate (R01068, EC 4.1.2.13). Catalysed by fructose-bisphosphate aldolase, class I: aldo-2 (CELE_F01F1.12), aldo-1 (CELE_T05D4.1).
  D-Ribose 5-phosphate <=> 5-Phospho-alpha-D-ribose 1-diphosphate. ATP + D-Ribose 5-phosphate <=> AMP + 5-Phospho-alpha-D-ribose 1-diphosphate (R01049, EC 2.7.6.1). Catalysed by ribose-phosphate pyrophosphokinase: R151.2 (CELE_R151.2).
  D-Fructose 1,6-bisphosphate => D-Fructose 6-phosphate. D-Fructose 1,6-bisphosphate + H2O <=> D-Fructose 6-phosphate + Orthophosphate (R00762, EC 3.1.3.11). Catalysed by fructose-1,6-bisphosphatase I: fbp-1 (CELE_K07A3.1).
  alpha-D-Glucose 6-phosphate <=> beta-D-Fructose 6-phosphate (R02740, EC 5.3.1.9). Catalysed by glucose-6-phosphate isomerase: gpi-1.
  D-Gluconic acid => 6-Phospho-D-gluconate. ATP + D-Gluconic acid <=> ADP + 6-Phospho-D-gluconate (R01737, EC 2.7.1.12). Catalysed by gluconokinase: F26D11.1 (CELE_F26D11.1).
  D-Glycerate => 2-Phospho-D-glycerate. D-Glycerate + ATP <=> 2-Phospho-D-glycerate + ADP (R08572, EC 2.7.1.165). Catalysed by glycerate 2-kinase: C13B9.2 (CELE_C13B9.2).
  D-Ribose <=> D-Ribose 5-phosphate. ATP + D-Ribose <=> ADP + D-Ribose 5-phosphate (R01051, EC 2.7.1.15). Catalysed by ribokinase: F07A11.5 (CELE_F07A11.5).
  alpha-D-Ribose 1-phosphate <=> D-Ribose 5-phosphate (R01057, EC 5.4.2.2, 5.4.2.7). Catalysed by phosphoglucomutase: pgm-1 (CELE_R05F9.6); phosphoglucomutase / phosphopentomutase: pgm-2 (CELE_Y43F4B.5).
  Sedoheptulose => Sedoheptulose 7-phosphate. ATP + Sedoheptulose <=> ADP + Sedoheptulose 7-phosphate (R01844, EC 2.7.1.14). Catalysed by sedoheptulokinase: shpk-1 (CELE_T25C8.1).
  2-Deoxy-D-ribose 1-phosphate <=> 2-Deoxy-D-ribose 5-phosphate (R02749, EC 5.4.2.7). Catalysed by phosphoglucomutase / phosphopentomutase: pgm-2.
  2-Deoxy-D-ribose 5-phosphate <=> D-Glyceraldehyde 3-phosphate. 2-Deoxy-D-ribose 5-phosphate <=> D-Glyceraldehyde 3-phosphate + Acetaldehyde (R01066, EC 4.1.2.4). Catalysed by deoxyribose-phosphate aldolase: F09E5.3 (CELE_F09E5.3).
  Deoxyribose <=> 2-Deoxy-D-ribose 5-phosphate. 2-Deoxy-D-ribose 5-phosphate + ADP <=> Deoxyribose + ATP (R02750, EC 2.7.1.15). Catalysed by ribokinase: F07A11.5.

[Compounds on the reference map, across all species]
Pyruvate; D-Glucose; D-Fructose 6-phosphate; D-Ribose 5-phosphate; D-Glyceraldehyde 3-phosphate; 5-Phospho-alpha-D-ribose 1-diphosphate; D-Ribose; 3-Phospho-D-glycerate; D-Glucono-1,5-lactone; D-Ribulose 5-phosphate; 2-Dehydro-3-deoxy-D-gluconate; beta-D-Glucose; D-Xylulose 5-phosphate; D-Gluconic acid; D-Glycerate; D-Erythrose 4-phosphate; 6-Phospho-D-gluconate; D-Fructose 1,6-bisphosphate; D-Glyceraldehyde; alpha-D-Ribose 1-phosphate; 2-Phospho-D-glycerate; alpha-D-Glucose 6-phosphate; 2-Deoxy-D-ribose 1-phosphate; 2-Deoxy-D-ribose 5-phosphate; D-Ribose 1,5-bisphosphate; beta-D-Glucose 6-phosphate; D-Ribulose 1,5-bisphosphate; 6-Phospho-2-dehydro-D-gluconate; D-Glucono-1,5-lactone 6-phosphate; Deoxyribose; Sedoheptulose; 2-Amino-2-deoxy-D-gluconate; 2-Dehydro-3-deoxy-6-phospho-D-gluconate; Sedoheptulose 7-phosphate; D-arabino-Hex-3-ulose 6-phosphate; 2-Keto-D-gluconic acid; D-Glucosaminate-6-phosphate

[Modules complete in this genome]
  Pentose phosphate pathway (Pentose phosphate cycle) (M00004)
  PRPP biosynthesis, ribose-5P => PRPP (M00005)
  Pentose phosphate pathway, oxidative phase, glucose-6P => ribulose-5P (M00006)
  Pentose phosphate pathway, non-oxidative phase, fructose-6P => ribose-5P (M00007)

[Related pathways]
  Glycolysis / Gluconeogenesis; Pentose and glucuronate interconversions; Galactose metabolism; Purine metabolism; Pyrimidine metabolism; Histidine metabolism; Glyoxylate and dicarboxylate metabolism; Vitamin B6 metabolism

[References]
  Nishizuka Y (ed). [Metabolic Maps] (In Japanese) Tokyo Kagaku Dojin (1980)
  Nishizuka Y et al. [Cellular Functions and Metabolic Maps] (In Japanese) Tokyo Kagaku Dojin (1997)
  Michal G. Biochemical Pathways Wiley (1999)
  Hove-Jensen B et al. Escherichia coli phnN, encoding ribose 1,5-bisphosphokinase activity (phosphoribosyl diphosphate forming): dual role in phosphonate degradation and NAD biosynthesis pathways. J Bacteriol 185:2793-801 (2003) doi:10.1128/JB.185.9.2793-2801.2003
  Orita I et al. The ribulose monophosphate pathway substitutes for the missing pentose phosphate pathway in the archaeon Thermococcus kodakaraensis. J Bacteriol 188:4698-704 (2006) doi:10.1128/JB.00492-06
  Kato N et al. The physiological role of the ribulose monophosphate pathway in bacteria and archaea. Biosci Biotechnol Biochem 70:10-21 (2006) doi:10.1271/bbb.70.10
  Kouril T et al. Unraveling the function of the two Entner-Doudoroff branches in the thermoacidophilic Crenarchaeon Sulfolobus solfataricus P2. FEBS J 280:1126-38 (2013) doi:10.1111/febs.12106
  Reher M and Schonheit P. Glyceraldehyde dehydrogenases from the thermoacidophilic euryarchaeota Picrophilus torridus and Thermoplasma acidophilum, key enzymes of the non-phosphorylative Entner-Doudoroff pathway, constitute a novel enzyme family within the aldehyde dehydrogenase superfamily. FEBS Lett 580:1198-204 (2006) doi:10.1016/j.febslet.2006.01.029
  Reher M et al. The nonphosphorylative Entner-Doudoroff pathway in the thermoacidophilic euryarchaeon Picrophilus torridus involves a novel 2-keto-3-deoxygluconate- specific aldolase. J Bacteriol 192:964-74 (2010) doi:10.1128/JB.01281-09
